Pathway: Butanoate metabolism - Wenzhouxiangella marina
KEGG pathway wma00650
Organism: Wenzhouxiangella marina (Prokaryotes > Bacteria > other Gammaproteobacteria > Wenzhouxiangella)
Derived from the reference map by orthology, which does not show that the pathway is active here.
Only part of this genome's gene assignments is listed here.
Class: Metabolism > Carbohydrate metabolism

## Ketone body biosynthesis, acetyl-CoA => acetoacetate/3-hydroxybutyrate/acetone (module M00088, partly present)
1) Acetyl-CoA <=> Acetoacetyl-CoA. 2 Acetyl-CoA <=> CoA + Acetoacetyl-CoA (R00238, EC 2.3.1.9). Catalysed by acetyl-CoA C-acetyltransferase: WM2015_1563, WM2015_2204.
2) Acetoacetyl-CoA + Acetyl-CoA => (S)-3-Hydroxy-3-methylglutaryl-CoA. (S)-3-Hydroxy-3-methylglutaryl-CoA + CoA <=> Acetyl-CoA + H2O + Acetoacetyl-CoA (R01978, EC 2.3.3.10). Catalysed by hydroxymethylglutaryl-CoA synthase: WM2015_2662.
3) (S)-3-Hydroxy-3-methylglutaryl-CoA => Acetoacetate + Acetyl-CoA. (S)-3-Hydroxy-3-methylglutaryl-CoA <=> Acetyl-CoA + Acetoacetate (R01360, EC 4.1.3.4). Catalysed by hydroxymethylglutaryl-CoA lyase: WM2015_2205.
4) Acetoacetate <=> (R)-3-Hydroxybutanoate. (R)-3-Hydroxybutanoate + NAD+ <=> Acetoacetate + NADH + H+ (R01361, EC 1.1.1.30). Catalysed by 3-hydroxybutyrate dehydrogenase: WM2015_2322.
5) From the product of step 3: Acetoacetate => Acetone. Reaction R01366.

## Further reactions
* 4-Aminobutanoate <=> Succinate semialdehyde. 4-Aminobutanoate + Pyruvate <=> Succinate semialdehyde + L-Alanine (R10178, EC 2.6.1.96). Catalysed by 4-aminobutyrate---pyruvate transaminase: WM2015_1694.
* Acetoacetate => Acetoacetyl-CoA. ATP + Acetoacetate + CoA <=> AMP + Diphosphate + Acetoacetyl-CoA (R01357, EC 6.2.1.16). Catalysed by acetoacetyl-CoA synthetase: WM2015_2212.
* Succinate <=> Fumarate. Quinone + Succinate <=> Hydroquinone + Fumarate (R02164, EC 1.3.5.1). Catalysed by succinate dehydrogenase flavoprotein subunit: WM2015_1811; succinate dehydrogenase iron-sulfur subunit: WM2015_1810.
* Pyruvate => (S)-2-Acetolactate. (S)-2-Acetolactate + CO2 <=> 2 Pyruvate (R00226, EC 2.2.1.6). Catalysed by acetolactate synthase I/II/III large subunit: WM2015_1346.
* Crotonoyl-CoA <=> (S)-3-Hydroxybutanoyl-CoA. (S)-3-Hydroxybutanoyl-CoA <=> Crotonoyl-CoA + H2O (R03026, EC 4.2.1.150, 4.2.1.17). Catalysed by short-chain-enoyl-CoA hydratase: WM2015_2012; 3-hydroxyacyl-CoA dehydrogenase / enoyl-CoA hydratase / 3-hydroxybutyryl-CoA epimerase: WM2015_1564.
* (S)-3-Hydroxybutanoyl-CoA <=> Acetoacetyl-CoA. (S)-3-Hydroxybutanoyl-CoA + NAD+ <=> Acetoacetyl-CoA + NADH + H+ (R01975, EC 1.1.1.35). Catalysed by 3-hydroxyacyl-CoA dehydrogenase / enoyl-CoA hydratase / 3-hydroxybutyryl-CoA epimerase: WM2015_1564; 3-hydroxyacyl-CoA dehydrogenase: WM2015_1915.
* (S)-3-Hydroxybutanoyl-CoA <=> (R)-3-Hydroxybutanoyl-CoA (R03276, EC 5.1.2.3). Catalysed by 3-hydroxyacyl-CoA dehydrogenase / enoyl-CoA hydratase / 3-hydroxybutyryl-CoA epimerase: WM2015_1564.
* Poly-beta-hydroxybutyrate <=> (R)-3-((R)-3-Hydroxybutanoyloxy)butanoate. Poly-beta-hydroxybutyrate + H2O <=> Poly[(R)-3-hydroxybutanoate]x + (R)-3-((R)-3-Hydroxybutanoyloxy)butanoate (R05118, EC 3.1.1.75). Catalysed by poly(3-hydroxybutyrate) depolymerase: WM2015_889.
* (R)-3-((R)-3-Hydroxybutanoyloxy)butanoate <=> (R)-3-Hydroxybutanoate. (R)-3-((R)-3-Hydroxybutanoyloxy)butanoate + H2O <=> 2 (R)-3-Hydroxybutanoate (R00048, EC 3.1.1.22). Catalysed by hydroxybutyrate-dimer hydrolase: WM2015_2321.
